L-phenylalanine biosynthesis in Lachnoanaerobaculum orale

Class: Amino-acid biosynthesis. Proteins placed by automatic annotation (unreviewed entries).

Sub-pathway: phenylpyruvate from prephenate
Step 1 of 1: prephenate dehydratase (EC 4.2.1.51). Genes: pheA (EHW90_06565, A0A3P3Q5Y8)
  prephenate + H(+) = 3-phenylpyruvate + CO2 + H2O [RHEA:21648]
